L-proline biosynthesis in Kangiella profundi

Class: Amino-acid biosynthesis. Proteins placed by automatic annotation (unreviewed entries).

Sub-pathway: L-glutamate 5-semialdehyde from L-glutamate
Step 1 of 2: glutamate 5-kinase (EC 2.7.2.11). Genes: proB (CW740_07020, A0A2K9A8D1), proB (CW740_07030, A0A2K9ARH1)
  L-glutamate + ATP = L-glutamyl 5-phosphate + ADP [RHEA:14877]
Step 2 of 2: glutamate-5-semialdehyde dehydrogenase (EC 1.2.1.41). Genes: proA (CW740_07035, A0A2K9AJ99)
  L-glutamate 5-semialdehyde + phosphate + NADP(+) = L-glutamyl 5-phosphate + NADPH + H(+) [RHEA:19541]

Sub-pathway: L-proline from L-glutamate 5-semialdehyde
Step 1 of 1: pyrroline-5-carboxylate reductase (EC 1.5.1.2). Genes: proC (CW740_00830, A0A2K9A1V4)
  L-proline + NAD(+) = (S)-1-pyrroline-5-carboxylate + NADH + 2 H(+) [RHEA:14105]
  L-proline + NADP(+) = (S)-1-pyrroline-5-carboxylate + NADPH + 2 H(+) [RHEA:14109]
